Molybdopterin biosynthesis in Vicingus serpentipes

Class: Cofactor biosynthesis. Proteins placed by automatic annotation (unreviewed entries).

Member: molybdopterin molybdotransferase (EC 2.10.1.1). Genes: FRY74_00910 (A0A5C6RXP5)
  adenylyl-molybdopterin + molybdate = Mo-molybdopterin + AMP + H(+) [RHEA:35047]
Member: GTP 3',8-cyclase (EC 4.1.99.22). Genes: moaA (FRY74_00915, A0A5C6RW39)
  GTP + AH2 + S-adenosyl-L-methionine = (8S)-3',8-cyclo-7,8-dihydroguanosine 5'-triphosphate + 5'-deoxyadenosine + L-methionine + A + H(+) [RHEA:49576]
Other members. Genes: FRY74_00880 (A0A5C6RYA0)
